One subsystem of EMBL GEMs Rhizobium arenae MIM27, a genome-scale metabolic model of Rhizobium arenae MIM27: 7 reactions and 5 genes.
The model file names no subsystems; reactions are grouped by the subsystem or pathway that their identifiers have in BiGG, VMH, KEGG or MetaCyc, so a group may be only a fragment of its pathway.

reaction | equation | compartment | EC | gene rule | PMID
Aldehyde dehydrogenase  propanal  NAD | H2O + NAD+ + Propanal -> 2 H+ + NADH + Propionate (n-C3:0) | cytosol | - | WP_075292044.1 | -
Aldehyde dehydrogenase  aminoacetaldehyde  NAD | H2O + NAD+ + Aminoacetaldehyde -> Glycine + H+ + NADH | cytosol | - | WP_075292044.1 | -
Aldehyde dehydrogenase  hexanal  NAD | H2O + NAD+ + Hexanal -> 2 H+ + Hexanoate (n-C6:0) + NADH | cytosol | 1.2.1.3, 1.2.1.36, 1.2.1.48 | WP_075292044.1 | -
FORAMD | H2O + Formamide -> Formate + Ammonium | cytosol | 3.5.1.49 | WP_075292317.1 | -
Glyoxalate carboligase | 2 Glyoxylate + H+ -> CO2 + 2 Hydroxy 3 oxopropanoate | cytosol | 4.1.1.47 | WP_075293152.1 | -
2 hydroxy 3 oxopropionate reductase  NAD | (R)-Glycerate + NAD+ <-> H+ + NADH + 2 Hydroxy 3 oxopropanoate | cytosol | 1.1.1, 1.1.1.60 | WP_075288987.1 | -
Maltodextrin glucosidase  dextrin | 2 H2O + Dextrin -> 2 D-Glucose | cytosol | - | WP_075292521.1 | -

Subsystem: Carbohydrates and related molecules